tRNA modification in Tardiphaga robiniae 581

Genome GCF_014189415.1 (Alphaproteobacteria); 39 of 67 orthologous groups present.

- DusA, tRNA-dihydrouridine synthase (COG0042; EC 1.3.1.91): HB776_RS04885 (WP_184515665.1, 331 aa), HB776_RS07985 (WP_244628624.1, 317 aa)
- MiaA, tRNA A37 N6-isopentenylltransferase MiaA (COG0324; EC 2.5.1.75): HB776_RS02755 (WP_184514873.1, 308 aa)
- MiaB, tRNA A37 methylthiotransferase MiaB (COG0621; EC 2.8.4.3): HB776_RS07350 (WP_093758613.1, 442 aa), HB776_RS23360 (WP_184512437.1, 472 aa)
- TsaB, tRNA A37 threonylcarbamoyladenosine modification protein TsaB (COG1214): HB776_RS23340 (WP_184512435.1, 231 aa)
- TsaC, tRNA A37 threonylcarbamoyladenosine synthetase subunit TsaC/SUA5/YrdC (COG0009; EC 2.7.7.87): HB776_RS28730 (WP_184513531.1, 327 aa)
- TsaD, tRNA A37 threonylcarbamoyltransferase TsaD (COG0533; EC 2.3.1.234): HB776_RS23740 (WP_184520072.1, 357 aa)
- TsaE, tRNA A37 threonylcarbamoyladenosine biosynthesis protein TsaE (COG0802): HB776_RS07120 (WP_244628505.1, 274 aa), HB776_RS24720 (WP_184520100.1, 507 aa)
- TrmB, tRNA G46 N7-methylase TrmB (COG0220; EC 2.1.1.33): HB776_RS23390 (WP_115033152.1, 252 aa)
- TrmD, tRNA G37 N-methylase TrmD (COG0336; EC 2.1.1.228): HB776_RS24925 (WP_184512644.1, 252 aa)
- MnmA, tRNA U34 2-thiouridine synthase MnmA/TrmU, contains the PP-loop ATPase domain (COG0482; EC 2.8.1.13): HB776_RS29160 (WP_120289120.1, 398 aa)
- MnmE, tRNA U34 5-carboxymethylaminomethyl modifying GTPase MnmE/TrmE (COG0486): HB776_RS24030 (WP_184512506.1, 444 aa)
- MnmG, tRNA U34 5-carboxymethylaminomethyl modifying enzyme MnmG/GidA (COG0445): HB776_RS24025 (WP_184512505.1, 623 aa)
- PcnB, tRNA nucleotidyltransferase/poly(A) polymerase (COG0617; EC 2.7.7.72): HB776_RS28020 (WP_184513348.1, 417 aa)
- QueA, S-adenosylmethionine:tRNA-ribosyltransferase-isomerase (queuine synthetase) (COG0809; EC 2.4.99.17): HB776_RS07180 (WP_120289861.1, 360 aa)
- QueC, 7-cyano-7-deazaguanine synthase (queuosine biosynthesis) (COG0603; EC 6.3.4.20): HB776_RS07935 (WP_184516678.1, 238 aa)
- QueD, 6-pyruvoyl-tetrahydropterin synthase (COG0720; EC 4.1.2.50): HB776_RS28055 (WP_089262534.1, 121 aa)
- QueE, 7-carboxy-7-deazaguanine synthase NrdG/QueE (COG0602; EC:4.3.99.3): HB776_RS28060 (WP_184513360.1, 210 aa)
- QueFC, NADPH-dependent 7-cyano-7-deazaguanine reductase QueF, C-terminal domain (COG0780; EC 1.7.1.13): HB776_RS06780 (WP_089264508.1, 159 aa)
- QueG, Epoxyqueuosine reductase QueG (queuosine biosynthesis) (COG1600; EC 1.17.99.6): HB776_RS24380 (WP_184520097.1, 411 aa)
- Gcd14, tRNA A58 N-methylase Trm61 (COG2519; EC 2.1.1.220): HB776_RS30565 (WP_116663750.1, 353 aa)
- SpoU, tRNA G18 (ribose-2'-O)-methylase SpoU (COG0566; EC 2.1.1.34): HB776_RS12340 (WP_184518036.1, 283 aa)
- TadA, tRNA(Arg) A34 adenosine deaminase TadA (COG0590; EC 3.5.4.33): HB776_RS14825 (WP_184518907.1, 165 aa), HB776_RS29720 (WP_184513751.1, 148 aa)
- RluF, tRNA(Tyr)-35 pseudouridylate synthase RluF (COG1187): HB776_RS29725 (WP_184513754.1, 772 aa)
- Tgt, Queuine/archaeosine tRNA-ribosyltransferase (COG0343; EC 2.4.2.29): HB776_RS07185 (WP_120289859.1, 377 aa)
- Trm4, tRNA-C34 or C48 C5-methylase Trm4/Trm9 (COG0144; EC:2.1.1.229;EC 2.1.1.-): HB776_RS10760 (WP_184517586.1, 433 aa), HB776_RS23795 (WP_184512479.1, 446 aa)
- Trm7, tRNA-C32/G34 (ribose-2'-O)-methylase Trm7 (COG0293; EC 2.1.1.205): HB776_RS10820 (WP_068730972.1, 236 aa)
- TrmA, tRNA/tmRNA/rRNA uracil-C5-methylase, TrmA/RlmC/RlmD family (COG2265; EC 2.1.1.35;EC 2.1.1.189;EC 2.1.1.190): HB776_RS18920 (WP_184511914.1, 412 aa)
- TrmFO, Folate-dependent tRNA-U54 methylase TrmFO/GidA (COG1206; EC 2.1.1.74): HB776_RS07030 (WP_184516338.1, 477 aa)
- TrmJ, tRNA-C32,U32 (ribose-2'-O)-methylase TrmJ or a related methyltransferase (COG0565; EC 2.1.1.200): HB776_RS13615 (WP_184518447.1, 406 aa)
- Dcm, tRNA-C38 C5-methylase DNMT2/TRDMT1 (COG0270; EC 2.1.1.204): HB776_RS03375 (WP_184515087.1, 592 aa)
- CmoB, tRNA-U34 carboxymethyltransferase CmoB (COG0500; EC 2.5.1.-): HB776_RS27470 (WP_184513227.1, 226 aa), HB776_RS30390 (WP_184513906.1, 233 aa)
- CmoM, tRNA-U34 5-carboxymethoxyuridine methylase CmoM (COG2227; EC:2.1.1.-): HB776_RS03095 (WP_184514970.1, 401 aa), HB776_RS03115 (WP_184514978.1, 422 aa), HB776_RS05055 (WP_184515715.1, 248 aa), HB776_RS16785 (WP_184511629.1, 191 aa), HB776_RS21260 (WP_120287358.1, 252 aa)
- TapT, tRNA-U47 aminocarboxypropyltransferase TapT (COG1187; EC:2.5.1.25): HB776_RS29725 (WP_184513754.1, 772 aa)
- TrmL, tRNA(Leu) C34 or U34 (ribose-2'-O)-methylase TrmL, contains SPOUT domain (COG0219; EC 2.1.1.207): HB776_RS28075 (WP_184513364.1, 149 aa)
- TrmN6, tRNA1(Val) A37 N6-methylase TrmN6 (COG4123; EC 2.1.1.223): HB776_RS28305 (WP_184513426.1, 258 aa)
- TrmO, tRNA (Thr-GGU) A37 N6-methylase (COG1720; EC 2.1.1.-): HB776_RS11440 (WP_092144388.1, 163 aa)
- TrmR, tRNA 5-hydroxyU34 O-methylase TrmR/YrrM (COG4122; EC 2.1.1.-): HB776_RS25120 (WP_184512689.1, 220 aa)
- TruA, tRNA-U38,U39,U40 pseudouridine synthase TruA (COG0101; EC 5.4.99.12): HB776_RS27225 (WP_184513178.1, 246 aa)
- TruB, tRNA-U55 pseudouridine synthase TruB (COG0130; EC 5.4.99.25): HB776_RS24835 (WP_093757901.1, 386 aa)
Not found in this genome: MiaE (COG4445), TcdA (COG1179), Bud32 (COG3642), Pcc1 (COG2892), Trm11 (COG1041), MnmC (COG4121), CCA1 (COG1746), Cgi121 (COG1617), Pus10 (COG1258), SEN2 (COG1676), SelU (COG2603), Tan1 (COG1818), Thg1 (COG4021), TiaS (COG1571), TilS (COG0037), TmcA (COG1444), TmcAL (COG1323), Trl1 (COG5324), Trm5 (COG2520), TrmK (COG2384), TrmY (COG1901), Trm1 (COG1867), Trm10 (COG2419), Trm14 (COG0116), TruD (COG0585), Tyw1 (COG0731), Tyw3 (COG1590),  (COG2117)
